Urate degradation in Lachnellula hyalina

Class: Purine metabolism. Proteins placed by automatic annotation (unreviewed entries).

Sub-pathway: (S)-allantoin from urate
Step 1 of 3: factor independent urate hydroxylase (EC 1.7.3.3). Genes: uaZ (LHYA1_G002291, A0A8H8R5W1)
  urate + O2 + H2O = 5-hydroxyisourate + H2O2 [RHEA:21368]
